# Viral life cycle - HIV-1 - Sphingopyxis alaskensis
KEGG pathway sal03250
Organism: Sphingopyxis alaskensis (Prokaryotes > Bacteria > Alphaproteobacteria > Sphingopyxis)
Projected from a reference pathway through KEGG orthologs, so not all of it need apply to this organism.
Class: Genetic Information Processing > Information processing in viruses

## Genes
- Sala_0544: peptidyl-prolyl cis-trans isomerase, cyclophilin type [K03767; EC 5.2.1.8]
